Glycosylphosphatidylinositol-anchor biosynthesis in Atlanticothrix silvestris CENA357

Class: Glycolipid biosynthesis. Proteins placed by automatic annotation (unreviewed entries).

Other members. Genes: I8751_12135 (A0A8J7HB07), I8751_12150 (A0A8J7L2S2)
